AMP biosynthesis via salvage pathway in Paenibacillus oralis

Class: Purine metabolism. Proteins placed by automatic annotation (unreviewed entries).

Sub-pathway: AMP from ADP
Step 1 of 1: adenylate kinase (EC 2.7.4.3). Genes: adk (EHV15_03530, A0A3P3TVE5)
  AMP + ATP = 2 ADP [RHEA:12973]

Sub-pathway: AMP from adenine
Step 1 of 1: adenine phosphoribosyltransferase (EC 2.4.2.7). Genes: apt (EHV15_32280, A0A3P3UF46)
  AMP + diphosphate = 5-phospho-alpha-D-ribose 1-diphosphate + adenine [RHEA:16609]
